Novobiocin biosynthesis - Brevibacillus brevis
KEGG pathway bbe00401
Organism: Brevibacillus brevis (Prokaryotes > Bacteria > Bacilli > Brevibacillus)
The steps and any description are KEGG's general ones. This genome's genes are matched to them by orthology.
Class: Metabolism > Biosynthesis of other secondary metabolites

Reactions
* L-Tyrosine <=> 3-(4-Hydroxyphenyl)pyruvate. L-Tyrosine + 2-Oxoglutarate <=> 3-(4-Hydroxyphenyl)pyruvate + L-Glutamate (R00734, EC 2.6.1.9). Catalysed by histidinol-phosphate aminotransferase: hisC (BBR47_24790).
* Prephenate => 3-(4-Hydroxyphenyl)pyruvate. Prephenate + NAD+ <=> 3-(4-Hydroxyphenyl)pyruvate + CO2 + NADH + H+ (R01728, EC 1.3.1.12). Catalysed by prephenate dehydrogenase: tyrA (BBR47_24800).
